Pyrimidine synthesis in Blautia obeum ATCC 29174
Subsystem of AGORA2 Blautia obeum ATCC 29174, a genome-scale metabolic model of Blautia obeum ATCC 29174, version 2.01. It holds 13 reactions and 17 genes.

reaction | equation | compartment | EC | gene rule | PMID
Carbamoyl-Phosphate Synthase (Glutamine-Hydrolysing) | 2 ATP + L-glutamine + Water + Bicarbonate => 2 ADP + Carbamoyl phosphate + L-glutamate + 2 proton + hydrogenphosphate | cytosol | 6.3.5.5 | g.1354.peg.1090 | -
aspartate carbamoyltransferase | L-aspartate + Carbamoyl phosphate => N-Carbamoyl-L-aspartate + proton + hydrogenphosphate | cytosol | 2.1.3.2 | g.1354.peg.567 or g.1354.peg.1234 | -
Dihydroorotase | (S)-dihydroorotate + Water <=> N-Carbamoyl-L-aspartate + proton | cytosol | 3.5.2.3 | g.1354.peg.2352 | -
CTP Synthase (Glutamine) | ATP + L-glutamine + Water + UTP => ADP + CTP + L-glutamate + 2 proton + hydrogenphosphate | cytosol | 6.3.4.2 | g.1354.peg.1090 or g.1354.peg.211 | -
dihydoorotic acid dehydrogenase (quinone8) | (S)-dihydroorotate + Ubiquinone-8 => Orotate + Ubiquinol-8 | cytosol | 1.3.5.2 | g.1354.peg.645 and g.1354.peg.776 | -
Orotidine-5-phosphate pyrophosphate phosphoribosyltransferase | Orotate + 5-Phospho-alpha-D-ribose 1-diphosphate => Orotidine 5-phosphate + Diphosphate | cytosol | 2.4.2.10 | g.1354.peg.991 or g.1354.peg.1966 | -
Orotidine-5-Phosphate Decarboxylase | proton + Orotidine 5-phosphate => Carbon dioxide + UMP | cytosol | 4.1.1.23 | g.1354.peg.779 | -
dihydroorotic acid (menaquinone-8) | (S)-dihydroorotate + Menaquinone 8 => Menaquinol 8 + Orotate | cytosol | 1.3.5.2 | g.1354.peg.776 and g.1354.peg.645 | -
thymidine kinase GTPThymidine | GTP + Thymidine => dTMP + GDP + proton | cytosol | 2.7.1.21 | - | -
Uridine Kinase (ATP:Uridine) | ATP + Uridine => ADP + proton + UMP | cytosol | 2.7.1.213, 2.7.1.48 | g.1354.peg.1915 | -
uridine kinase (GTP:Uridine) | GTP + Uridine => GDP + proton + UMP | cytosol | 2.7.1.48 | g.1354.peg.1915 | -
uridine kinase (ITP:Uridine) | ITP(3-) + Uridine => proton + IDP(3-) + UMP | cytosol | 2.7.1.48 | g.1354.peg.1915 | -
yUMP synthetase | alpha-D-Ribose 5-phosphate + uracil <=> Water + Pseudouridine 5-phosphate | cytosol | 4.2.1.70 | (g.1354.peg.1091 and g.1354.peg.842) or unknown genes and g.1354.peg.1221 and unknown gene and (g.1354.peg.547 or g.1354.peg.2948 or g.1354.peg.608) and unknown gene) | -

Genes: g.1354.peg.567, g.1354.peg.1234, g.1354.peg.1090, g.1354.peg.211, g.1354.peg.645, g.1354.peg.776, g.1354.peg.2352, g.1354.peg.779, g.1354.peg.991, g.1354.peg.1966, g.1354.peg.1915, g.1354.peg.1091, g.1354.peg.842, g.1354.peg.1221, g.1354.peg.547, g.1354.peg.2948, g.1354.peg.608